# Vitamin digestion and absorption - Sturnus vulgaris (common starling)
KEGG pathway svg04977
Organism: Sturnus vulgaris (common starling) (Eukaryotes > Animals > Birds > Passeriformes)
Derived from the reference map by orthology, which does not show that the pathway is active here.
Class: Organismal Systems > Digestive system

Interactions and regulation (reference wiring, genes placed by orthology)
* Key: -> activation, -| inhibition, => induced expression, =| repressed expression, --- binding, -+- dissociation, ..> indirect effect, -/- lost interaction, ... state change.
* CUBN --- AMN
* Cyanocobalamin/Methylcobalamin/Cobamide coenzyme --- CUBN
* Cyanocobalamin/Methylcobalamin/Cobamide coenzyme --- MMACHC
* TCN2 --- Cyanocobalamin/Methylcobalamin/Cobamide coenzyme
* Retinol --- RBP2

Genes
* LRAT (106861729): lecithin retinol acyltransferase isoform X1 [K00678; EC 2.3.1.135]
* BTD (106864282): biotinidase [K01435; EC 3.5.1.12]
* ABCC1 (106865297): multidrug resistance-associated protein 1 isoform X1 [K05665; EC 7.6.2.3]
* ABCD4 (106861793): ATP-binding cassette sub-family D member 4 isoform X1 [K05678; EC 7.6.2.8]
* APOA1 (106858151): apolipoprotein A-I [K08757]
* APOA4 (106858150): apolipoprotein A-IV [K08760]
* SCARB1 (106859972): scavenger receptor class B, member 1 [K13885]
* 106850890: pancreatic triacylglycerol lipase-like [K14073; EC 3.1.1.3]
* SLC5A6 (106860418): solute carrier family 5 (sodium-dependent multivitamin transporter), member 6 [K14386]
* APOB (106865075): apolipoprotein B [K14462]
* 106853983: putative N-acetylated-alpha-linked acidic dipeptidase [K14592; EC 3.4.17.21]
* SLC19A1 (106861485): solute carrier family 19 (folate transporter), member 1 [K14609]
* SLC23A1 (106861311): solute carrier family 23 (nucleobase transporter), member 1 [K14611]
* 106861451: solute carrier family 23 (nucleobase transporter), member 1 [K14611]
* SLC46A1 (106853263): MFS transporter, PCFT/HCP family, solute carrier family 46 (folate transporter), member 1 [K14613]
* CUBN (106852807): cubilin [K14616]
* LMBRD1 (106849568): LMBR1 domain-containing protein 1 [K14617]
* MMACHC (106850615): methylmalonic aciduria and homocystinuria type C protein [K14618; EC 1.16.1.6, 2.5.1.151]
* TCN2 (106864983): transcobalamin-2 [K14619]
* SLC52A3 (106861634): riboflavin transporter 2 [K14620]
* PLB1 (106853816): phospholipase B1, membrane-associated [K14621; EC 3.1.1.4, 3.1.1.5]
* RBP2 (106849575): retinol binding protein 2 [K14622]
* AMN (106850534): protein amnionless [K18259]
